CLCNKA: predicted functional interactions
Reactome functional interaction network. Organism: Homo sapiens.

- CLCNKA has a predicted functional interaction (classifier score) with CLCNKB (0.94).